AGORA2 Paeniclostridium sordellii R32921: Methionine and cysteine metabolism
Organism: Paeniclostridium sordellii R32921
12 reactions and 14 genes.
Reactions are grouped by the subsystem they have in other AGORA2 strains.

1. Adenosylhomocysteinase (AHC), EC 3.3.1.1
   S-Adenosyl-L-homocysteine + H2O <-> Adenosine + L-homocysteine  (cytoplasm)
   Genes: Paeniclostridium_sordellii_R32921__.RAST.CDS.2301

2. 5-MethyltetrahydrofolateL-homocysteine S-methyltransferase (METSr), EC 2.1.1.13
   5-Methyltetrahydrofolate + L-homocysteine <-> H+ + L-methionine + 5,6,7,8-Tetrahydrofolate  (cytoplasm)
   Genes: Paeniclostridium_sordellii_R32921__.RAST.CDS.1309

3. Methionine Adenosyltransferase (METAT), EC 2.5.1.6
   ATP + H2O + L-methionine -> S-Adenosyl-L-methionine + phosphate + Diphosphate  (cytoplasm)
   Genes: Paeniclostridium_sordellii_R32921__.RAST.CDS.2981 or Paeniclostridium_sordellii_R32921__.RAST.CDS.2225

4. methionine g lyase (METGL), EC 4.4.1.11
   H2O + L-methionine -> 2-Oxobutanoate + Methanethiol + Ammonium  (cytoplasm)

5. L-methionine-S-oxide reductase, reversible (METSOXR1r), EC 1.8.4.13, 1.8.4.14
   L-Methionine Sulfoxide + Reduced thioredoxin <-> H2O + L-methionine + Oxidized thioredoxin  (cytoplasm)
   Genes: Paeniclostridium_sordellii_R32921__.RAST.CDS.3064

6. cysteine synthase (Thiosulfate) (CYSS3r), EC 2.5.1.47
   O-Acetyl-L-serine + Reduced thioredoxin + thiosulfate(2-) <-> Acetate + L-cysteine + H+ + Sulfite + Oxidized thioredoxin  (cytoplasm)
   Genes: Paeniclostridium_sordellii_R32921__.RAST.CDS.1498

7. Cysteine Desulfhydrase (CYSDS), EC 4.4.1.1
   L-cysteine + H2O -> Hydrogen sulfide + Ammonium + Pyruvate  (cytoplasm)
   Genes: Paeniclostridium_sordellii_R32921__.RAST.CDS.912

8. cysteine synthase (CYSS), EC 2.5.1.47
   O-Acetyl-L-serine + Hydrogen sulfide -> Acetate + L-cysteine + H+  (cytoplasm)
   Genes: Paeniclostridium_sordellii_R32921__.RAST.CDS.1498

9. S-adenosylhomocysteine nucleosidase reversible (AHCYSNS_r), EC 3.2.2.9
   S-Adenosyl-L-homocysteine + H2O <-> Adenine + S-Ribosyl-L-homocysteine  (cytoplasm)
   Genes: (Paeniclostridium_sordellii_R32921__.RAST.CDS.2172 or Paeniclostridium_sordellii_R32921__.RAST.CDS.1894 or Paeniclostridium_sordellii_R32921__.RAST.CDS.139 or Paeniclostridium_sordellii_R32921__.RAST.CDS.2019) and (Paeniclostridium_sordellii_R32921__.RAST.CDS.139 or Paeniclostridium_sordellii_R32921__.RAST.CDS.2019 or Paeniclostridium_sordellii_R32921__.RAST.CDS.2172 or Paeniclostridium_sordellii_R32921__.RAST.CDS.1894)

10. cystathionine b-lyase (CYSTL), EC 4.4.1.8
   L-cystathionine + H2O -> L-homocysteine + Ammonium + Pyruvate  (cytoplasm)
   Genes: Paeniclostridium_sordellii_R32921__.RAST.CDS.912

11. Serine acetyltransferase (EC 2.3.1.30) (SERATi)
   Acetyl-CoA + L-serine -> O-Acetyl-L-serine + CoA  (cytoplasm)
   Genes: Paeniclostridium_sordellii_R32921__.RAST.CDS.1497

12. L-Serine Ammonia-Lyase Ec:4.3.1.17 (r0060)
   L-serine -> Ammonium + Pyruvate  (cytoplasm)
   Genes: Paeniclostridium_sordellii_R32921__.RAST.CDS.2487 and Paeniclostridium_sordellii_R32921__.RAST.CDS.2486

Genes: Paeniclostridium_sordellii_R32921__.RAST.CDS.2301, Paeniclostridium_sordellii_R32921__.RAST.CDS.2172, Paeniclostridium_sordellii_R32921__.RAST.CDS.1894, Paeniclostridium_sordellii_R32921__.RAST.CDS.139, Paeniclostridium_sordellii_R32921__.RAST.CDS.2019, Paeniclostridium_sordellii_R32921__.RAST.CDS.912, Paeniclostridium_sordellii_R32921__.RAST.CDS.1498, Paeniclostridium_sordellii_R32921__.RAST.CDS.2981, Paeniclostridium_sordellii_R32921__.RAST.CDS.2225, Paeniclostridium_sordellii_R32921__.RAST.CDS.3064, Paeniclostridium_sordellii_R32921__.RAST.CDS.1309, Paeniclostridium_sordellii_R32921__.RAST.CDS.1497, Paeniclostridium_sordellii_R32921__.RAST.CDS.2487, Paeniclostridium_sordellii_R32921__.RAST.CDS.2486